Pentose phosphate pathway in Saccharomonospora viridis DSM 43017
Subsystem of EMBL GEMs Saccharomonospora viridis DSM 43017, a genome-scale metabolic model of Saccharomonospora viridis DSM 43017. It holds 10 reactions and 12 genes.
The model file names no subsystems; reactions are grouped by the subsystem or pathway that their identifiers have in BiGG, VMH, KEGG or MetaCyc, so a group may be only a fragment of its pathway.

- D-Glucose 6-phosphate + NADP+ <=> 6-phospho-D-glucono-1,5-lactone + H+ + NADPH in the cytosol. Glucose 6-phosphate dehydrogenase (EC 1.1.1.49), encoded by WP_015785943.1.
- 6-phospho-D-glucono-1,5-lactone + H2O => 6-Phospho-D-gluconate + H+ in the cytosol. 6-phosphogluconolactonase (EC 3.1.1.31), encoded by WP_037312786.1.
- 6-Phospho-D-gluconate => 2-Dehydro-3-deoxy-D-gluconate 6-phosphate + H2O in the cytosol. 6-phosphogluconate dehydratase (EC 4.2.1.12), encoded by WP_015787071.1.
- 2-Dehydro-3-deoxy-D-gluconate 6-phosphate => Glyceraldehyde 3-phosphate + Pyruvate in the cytosol. 2-dehydro-3-deoxy-phosphogluconate aldolase (EC 4.1.2.55), encoded by WP_015787072.1.
- Glyceraldehyde 3-phosphate + Sedoheptulose 7-phosphate <=> D-Erythrose 4-phosphate + D-Fructose 6-phosphate in the cytosol. Transaldolase (EC 2.2.1.2), encoded by WP_015785945.1.
- D-Erythrose 4-phosphate + D-Xylulose 5-phosphate <=> D-Fructose 6-phosphate + Glyceraldehyde 3-phosphate in the cytosol. Transketolase (EC 2.2.1.1), encoded by WP_015785946.1 or WP_015787933.1.
- Alpha-D-Ribose 5-phosphate + D-Xylulose 5-phosphate <=> Glyceraldehyde 3-phosphate + Sedoheptulose 7-phosphate in the cytosol. Transketolase (EC 2.2.1.1), encoded by WP_015785946.1 or WP_015787933.1.
- 6-Phospho-D-gluconate + NADP+ => CO2 + NADPH + D-Ribulose 5-phosphate in the cytosol. Phosphogluconate dehydrogenase (EC 1.1.1.44), encoded by WP_012795530.1 or WP_015787928.1.
- D-Ribulose 5-phosphate <=> D-Xylulose 5-phosphate in the cytosol. Ribulose 5-phosphate 3-epimerase (EC 5.1.3.1), encoded by WP_037312777.1.
- Alpha-D-Ribose 5-phosphate <=> D-Ribulose 5-phosphate in the cytosol. Ribose-5-phosphate isomerase (EC 5.3.1.6), encoded by WP_015787492.1 or WP_037311376.1.